Pathway: Arginine biosynthesis - Clostridium cellulosi
KEGG pathway ccel00220
Organism: Clostridium cellulosi (Prokaryotes > Bacteria > Clostridia > unclassified Oscillospiraceae)
Projected from a reference pathway through KEGG orthologs, so not all of it need apply to this organism.
Class: Metabolism > Amino acid metabolism

[Ornithine biosynthesis, glutamate => ornithine (module M00028, complete in this genome)]
1. L-Glutamate => N-Acetyl-L-glutamate. Acetyl-CoA + L-Glutamate <=> CoA + N-Acetyl-L-glutamate (R00259, EC 2.3.1.1). Catalysed by glutamate N-acetyltransferase / amino-acid N-acetyltransferase: argJ (CCDG5_1712).
2. N-Acetyl-L-glutamate => N-Acetyl-L-glutamate 5-phosphate. ATP + N-Acetyl-L-glutamate <=> ADP + N-Acetyl-L-glutamate 5-phosphate (R02649, EC 2.7.2.8). Catalysed by acetylglutamate kinase: argB (CCDG5_1711).
3. N-Acetyl-L-glutamate 5-phosphate => N-Acetyl-L-glutamate 5-semialdehyde. N-Acetyl-L-glutamate 5-semialdehyde + Orthophosphate + NADP+ <=> N-Acetyl-L-glutamate 5-phosphate + NADPH + H+ (R03443, EC 1.2.1.38). Catalysed by N-acetyl-gamma-glutamyl-phosphate reductase: argC (CCDG5_1713).
4. N-Acetyl-L-glutamate 5-semialdehyde => N-Acetylornithine. N-Acetylornithine + 2-Oxoglutarate <=> N-Acetyl-L-glutamate 5-semialdehyde + L-Glutamate (R02283, EC 2.6.1.11). Catalysed by acetylornithine/N-succinyldiaminopimelate aminotransferase: argD (CCDG5_1710).
5. N-Acetylornithine <=> L-Ornithine. N-Acetylornithine + L-Glutamate <=> L-Ornithine + N-Acetyl-L-glutamate (R02282, EC 2.3.1.35). Catalysed by glutamate N-acetyltransferase / amino-acid N-acetyltransferase: argJ.

[Arginine biosynthesis, ornithine => arginine (module M00844, complete in this genome)]
1. Carbamoyl phosphate + L-Ornithine => L-Citrulline. Carbamoyl phosphate + L-Ornithine <=> Orthophosphate + L-Citrulline (R01398, EC 2.1.3.3). Catalysed by ornithine carbamoyltransferase: argF (CCDG5_1709).
2. L-Citrulline + L-Aspartate => N-(L-Arginino)succinate. ATP + L-Citrulline + L-Aspartate <=> AMP + Diphosphate + N-(L-Arginino)succinate (R01954, EC 6.3.4.5). Catalysed by argininosuccinate synthase: argG (CCDG5_1715).
3. N-(L-Arginino)succinate => L-Arginine + Fumarate. N-(L-Arginino)succinate <=> Fumarate + L-Arginine (R01086, EC 4.3.2.1). Catalysed by argininosuccinate lyase: argH (CCDG5_1714).

[Ornithine-ammonia cycle (module M00978, partly present)]
1. Ammonia => L-Glutamine. ATP + L-Glutamate + Ammonia <=> ADP + Orthophosphate + L-Glutamine (R00253, EC 6.3.1.2). Catalysed by glutamine synthetase: glnA3-1 (CCDG5_0285), glnA (CCDG5_0529), glnA3-2 (CCDG5_0790).
2. L-Glutamine => Carbamoyl phosphate. 2 ATP + L-Glutamine + HCO3- + H2O <=> 2 ADP + Orthophosphate + L-Glutamate + Carbamoyl phosphate (R00575, EC 6.3.5.5). Catalysed by carbamoyl-phosphate synthase large subunit: carB (CCDG5_1007); carbamoyl-phosphate synthase small subunit: carA (CCDG5_1006).
3. Carbamoyl phosphate => L-Citrulline. Reaction R01398 (argF), as in step 1 of module M00844.
4. L-Citrulline => N-(L-Arginino)succinate. Reaction R01954 (argG), as in step 2 of module M00844.
5. N-(L-Arginino)succinate => L-Arginine. Reaction R01086 (argH), as in step 3 of module M00844.
6. L-Arginine => CO2 + Ammonia. Reaction R13308. No gene is listed for this step.

[Further reactions]
L-Glutamate <=> Ammonia. L-Glutamate + NADP+ + H2O <=> 2-Oxoglutarate + Ammonia + NADPH + H+ (R00248, EC 1.4.1.4). Catalysed by glutamate dehydrogenase (NADP+): gdh (CCDG5_0858).
L-Glutamine => Ammonia. L-Glutamine + H2O <=> L-Glutamate + Ammonia (R00256, EC 6.3.5.5). Catalysed by carbamoyl-phosphate synthase large subunit: carB; carbamoyl-phosphate synthase small subunit: carA.

[Modules complete in this genome]
Ornithine biosynthesis, glutamate => ornithine (M00028)
Arginine biosynthesis, ornithine => arginine (M00844)
